Phosphotransferase system (PTS) - Alicyclobacillus acidoterrestris
KEGG pathway aaco02060
Organism: Alicyclobacillus acidoterrestris (Prokaryotes > Bacteria > Bacilli > Alicyclobacillus)
Derived from the reference map by orthology, which does not show that the pathway is active here.
Class: Environmental Information Processing > Membrane transport

Interactions and regulation (reference wiring, genes placed by orthology):
- Key: -> activation, -| inhibition, => induced expression, =| repressed expression, --- binding, -+- dissociation, ..> indirect effect, -/- lost interaction, ... state change.
- ptsP -> K1I37_20260 [ptsH]/K1I37_06250 [ptsH] (phosphorylation)
- K1I37_20260 [ptsH]/K1I37_06250 [ptsH] -> K1I37_06255 [crr]; K1I37_06245 [nagE]; K1I37_20535 [cmtB]/K1I37_20545 [mtlA]; the complex of K1I37_17520 [manZ] + K1I37_17525 [manY] + K1I37_17515 [manXa]; the complex of K1I37_11265 [srlE] + K1I37_11260 [srlB] + K1I37_11270 [srlA]; the complex of K1I37_03275 [ulaA] + K1I37_03270 [ulaB] (phosphorylation)
- K1I37_06255 [crr] is linked to D-Glucose 6-phosphate (relation type not given)
- The complex of K1I37_17520 [manZ] + K1I37_17525 [manY] + K1I37_17515 [manXa] is linked to D-Mannose 6-phosphate (relation type not given)
- K1I37_06245 [nagE] is linked to N-Acetyl-D-glucosamine 6-phosphate (relation type not given)
- K1I37_06255 [crr] is linked to Maltose 6'-phosphate/D-Glucose 6-phosphate (relation type not given)
- K1I37_06255 [crr] is linked to Arbutin 6-phosphate/Salicin 6-phosphate/6-Phospho-beta-D-glucosyl-(1,4)-D-glucose (relation type not given)
- K1I37_06255 [crr] is linked to N-Acetylmuramic acid 6-phosphate (relation type not given)
- K1I37_06255 [crr] is linked to alpha,alpha'-Trehalose 6-phosphate (relation type not given)
- The complex of K1I37_11265 [srlE] + K1I37_11260 [srlB] + K1I37_11270 [srlA] is linked to Sorbitol 6-phosphate (relation type not given)
- K1I37_20535 [cmtB]/K1I37_20545 [mtlA] is linked to D-Mannitol 1-phosphate (relation type not given)
- The complex of K1I37_03275 [ulaA] + K1I37_03270 [ulaB] is linked to L-Ascorbate 6-phosphate (relation type not given)
- K1I37_20260 [ptsH]/K1I37_06250 [ptsH] -> K1I37_07065 [fruA] (phosphorylation)
- D-Glucose is linked to K1I37_06255 [crr] (relation type not given)
- D-Mannose is linked to the complex of K1I37_17520 [manZ] + K1I37_17525 [manY] + K1I37_17515 [manXa] (relation type not given)
- pfkB is linked to beta-D-Fructose 1,6-bisphosphate (relation type not given)
- N-Acetyl-D-glucosamine is linked to K1I37_06245 [nagE] (relation type not given)
- Maltose/D-Glucose is linked to K1I37_06255 [crr] (relation type not given)
- Arbutin/Salicin/Cellobiose is linked to K1I37_06255 [crr] (relation type not given)
- alpha,alpha-Trehalose is linked to K1I37_06255 [crr] (relation type not given)
- N-Acetylmuramate is linked to K1I37_06255 [crr] (relation type not given)
- D-Sorbitol is linked to the complex of K1I37_11265 [srlE] + K1I37_11260 [srlB] + K1I37_11270 [srlA] (relation type not given)
- Mannitol is linked to K1I37_20535 [cmtB]/K1I37_20545 [mtlA] (relation type not given)
- Ascorbate is linked to the complex of K1I37_03275 [ulaA] + K1I37_03270 [ulaB] (relation type not given)

Genes:
- ptsP (K1I37_20525): phosphoenolpyruvate--protein phosphotransferase [K08483; EC 2.7.3.9]
- ptsP (K1I37_07045): phosphoenolpyruvate--protein phosphotransferase [K08483; EC 2.7.3.9]
- K1I37_20260: HPr family phosphocarrier protein [K02784]
- K1I37_06250: HPr family phosphocarrier protein [K02784]
- K1I37_06255: PTS glucose transporter subunit IIA [K02777; EC 2.7.1.-]
- K1I37_06245: PTS transporter subunit EIIC [K02804; EC 2.7.1.193]
- K1I37_20535: PTS sugar transporter subunit IIA [K02798; EC 2.7.1.197]
- K1I37_20545: PTS mannitol transporter subunit IICB [K02800; EC 2.7.1.197]
- K1I37_17515: PTS sugar transporter subunit IIA [K02793; EC 2.7.1.191]
- K1I37_17525: PTS sugar transporter subunit IIC [K02795]
- K1I37_17520: PTS system mannose/fructose/sorbose family transporter subunit IID [K02796]
- K1I37_11260: PTS glucitol/sorbitol transporter subunit IIA [K02781; EC 2.7.1.198]
- K1I37_11265: PTS glucitol/sorbitol transporter subunit IIB [K02782; EC 2.7.1.198]
- K1I37_11270: PTS glucitol/sorbitol transporter subunit IIC [K02783]
- K1I37_03270: PTS sugar transporter subunit IIB [K02822; EC 2.7.1.194]
- K1I37_03275: PTS ascorbate transporter subunit IIC [K03475]
- K1I37_07065: fructose-specific PTS transporter subunit EIIC [K02770; EC 2.7.1.202]
- pfkB (K1I37_07060): 1-phosphofructokinase [K00882; EC 2.7.1.56]
